Ubiquinone biosynthesis in Candidatus Campbellbacteria bacterium GW2011 OD1 34 28

Genome GCA_001029775.1 (Other_Bacteria); 1 of 9 orthologous groups present.

- UbiG, 2-polyprenyl-6-hydroxyphenol methylase (COG2227; EC 2.1.1.222): UR58_C0001G0070 (AKM83787.1, 314 aa), UR58_C0001G0071 (AKM83788.1, 195 aa), UR58_C0001G0075 (AKM83792.1, 229 aa)
  a 3-(all-trans-polyprenyl)benzene-1,2-diol + S-adenosyl-L-methionine = a 2-methoxy-6-(all-trans-polyprenyl)phenol + S-adenosyl-L-homocysteine + H(+)
Not found in this genome: UbiC (COG3161), UbiA (COG0382), UbiD (COG0043), UbiX (COG0163), UbiH (COG0654), AarF (COG0661), COQ7 (COG2941), COQ4 (COG5031)
